EMBL GEMs Bordetella petrii DSM 12804: Fatty Acid Degradation
Organism: Bordetella petrii DSM 12804
3 reactions and 7 genes.
The model file names no subsystems; reactions are grouped by the subsystem or pathway that their identifiers have in BiGG, VMH, KEGG or MetaCyc, so a group may be only a fragment of its pathway.

1. Acyl-CoA dehydrogenase (butanoyl-CoA) (ACOAD1), EC 1.3.99.2
   Crotonoyl-CoA + H+ + NADH -> Butanoyl-CoA + NAD+  (cytosol)
   Genes: WP_012247389.1 or WP_012247865.1 or WP_012249420.1

2. Acyl-CoA dehydrogenase (hexanoyl-CoA) (ACOAD2), EC 1.3.1.44
   H+ + Trans-Hex-2-enoyl-CoA + NADH -> Hexanoyl-CoA (n-C6:0CoA) + NAD+  (cytosol)
   Genes: WP_012247865.1 or WP_012249420.1 or WP_012250308.1

3. Fatty acid  CoA ligase  tetradecanoate (FACOAL140)
   ATP + CoA + Tetradecanoate (n-C14:0) -> AMP + Diphosphate + Tetradecanoyl-CoA (n-C14:0CoA)  (cytosol)
   Genes: WP_012248272.1 or WP_012250176.1 or WP_085970264.1

Genes: WP_012247389.1, WP_012247865.1, WP_012249420.1, WP_012250308.1, WP_012248272.1, WP_012250176.1, WP_085970264.1